A KEGG organism pathway
Organism: Vibrio anguillarum NB10 (Prokaryotes > Bacteria > other Gammaproteobacteria > Vibrio)
The steps and any description are KEGG's general ones. This genome's genes are matched to them by orthology.

Reaction sequence 1
(1) GTP => 2,5-Diamino-6-(5-phospho-D-ribosylamino)pyrimidin-4(3H)-one. GTP + 4 H2O <=> Formate + 2,5-Diamino-6-(5-phospho-D-ribosylamino)pyrimidin-4(3H)-one + 2 Orthophosphate (R00425, EC 3.5.4.25). Catalysed by GTP cyclohydrolase II: ribA (VANGNB10_cI1428c); 3,4-dihydroxy 2-butanone 4-phosphate synthase / GTP cyclohydrolase II: ribBA (VANGNB10_cI2055c).
(2) 2,5-Diamino-6-(5-phospho-D-ribosylamino)pyrimidin-4(3H)-one => 5-Amino-6-(5'-phosphoribosylamino)uracil. 2,5-Diamino-6-(5-phospho-D-ribosylamino)pyrimidin-4(3H)-one + H2O <=> 5-Amino-6-(5'-phosphoribosylamino)uracil + Ammonia (R03459, EC 3.5.4.26). Catalysed by diaminohydroxyphosphoribosylaminopyrimidine deaminase / 5-amino-6-(5-phosphoribosylamino)uracil reductase: ribD (VANGNB10_cI2057c).
(3) 5-Amino-6-(5'-phosphoribosylamino)uracil => 5-Amino-6-(5'-phospho-D-ribitylamino)uracil. 5-Amino-6-(5'-phospho-D-ribitylamino)uracil + NADP+ <=> 5-Amino-6-(5'-phosphoribosylamino)uracil + NADPH + H+ (R03458, EC 1.1.1.193). Catalysed by diaminohydroxyphosphoribosylaminopyrimidine deaminase / 5-amino-6-(5-phosphoribosylamino)uracil reductase: ribD.
(4) 5-Amino-6-(5'-phospho-D-ribitylamino)uracil => 5-Amino-6-(1-D-ribitylamino)uracil. 5-Amino-6-(5'-phospho-D-ribitylamino)uracil + H2O <=> 5-Amino-6-(1-D-ribitylamino)uracil + Orthophosphate (R07280, EC 3.1.3.104). Catalysed by FMN hydrolase / 5-amino-6-(5-phospho-D-ribitylamino)uracil phosphatase: VANGNB10_cI0078.
(5) New starting compound: D-Ribulose 5-phosphate => L-3,4-Dihydroxybutan-2-one 4-phosphate. D-Ribulose 5-phosphate <=> L-3,4-Dihydroxybutan-2-one 4-phosphate + Formate (R07281, EC 4.1.99.12). Catalysed by 3,4-dihydroxy 2-butanone 4-phosphate synthase: ribB (VANGNB10_cII0984c); 3,4-dihydroxy 2-butanone 4-phosphate synthase / GTP cyclohydrolase II: ribBA.
(6) 5-Amino-6-(1-D-ribitylamino)uracil + L-3,4-Dihydroxybutan-2-one 4-phosphate => 6,7-Dimethyl-8-(D-ribityl)lumazine. 5-Amino-6-(1-D-ribitylamino)uracil + L-3,4-Dihydroxybutan-2-one 4-phosphate <=> 6,7-Dimethyl-8-(D-ribityl)lumazine + 2 H2O + Orthophosphate (R04457, EC 2.5.1.78). Catalysed by 6,7-dimethyl-8-ribityllumazine synthase: ribH (VANGNB10_cI2054c).
(7) 6,7-Dimethyl-8-(D-ribityl)lumazine => Riboflavin. 2 6,7-Dimethyl-8-(D-ribityl)lumazine <=> Riboflavin + 5-Amino-6-(1-D-ribitylamino)uracil (R00066, EC 2.5.1.9). Catalysed by riboflavin synthase: ribC (VANGNB10_cI2056c).
(8) Riboflavin => FMN. ATP + Riboflavin <=> ADP + FMN (R00549, EC 2.7.1.26). Catalysed by riboflavin kinase / FMN adenylyltransferase: ribF (VANGNB10_cI0608).
(9) FMN => FAD. ATP + FMN <=> Diphosphate + FAD (R00161, EC 2.7.7.2). Catalysed by riboflavin kinase / FMN adenylyltransferase: ribF.

Further reactions
FMN => Riboflavin. FMN + H2O <=> Riboflavin + Orthophosphate (R00548, EC 3.1.3.102). Catalysed by FMN hydrolase / 5-amino-6-(5-phospho-D-ribitylamino)uracil phosphatase: VANGNB10_cI0078.
Riboflavin => Reduced riboflavin. Reduced riboflavin + NADP+ <=> Riboflavin + NADPH + H+ (R05707, EC 1.5.1.41). Catalysed by NAD(P)H-flavin reductase: VANGNB10_cI0197.
FMN => Reduced FMN. Reduced FMN + NAD+ <=> FMN + NADH + H+ (R05705, EC 1.5.1.41). Catalysed by NAD(P)H-flavin reductase: VANGNB10_cI0197.
Dimethylallyl phosphate + Reduced FMN => Prenylated FMNH2. Dimethylallyl phosphate + Reduced FMN <=> Prenylated FMNH2 + Orthophosphate (R11225, EC 2.5.1.129). Catalysed by flavin prenyltransferase: VANGNB10_cI2295c.
FMN => Reduced FMN. Reduced FMN + NADP+ <=> FMN + NADPH + H+ (R05706, EC 1.5.1.38). Catalysed by FMN reductase (NADPH): frp (VANGNB10_cI0636).
Riboflavin => Reduced riboflavin. Reduced riboflavin + NAD+ <=> Riboflavin + NADH + H+ (R09750, EC 1.5.1.41). Catalysed by NAD(P)H-flavin reductase: VANGNB10_cI0197.
Dimethylallyl diphosphate => Dimethylallyl phosphate. Dimethylallyl diphosphate + H2O <=> Dimethylallyl phosphate + Orthophosphate (R12896, EC 3.6.1.-). Catalysed by ADP-ribose diphosphatase: VANGNB10_cII0730, nudF (VANGNB10_cI2199c).

Compounds on the reference map, across all species
FAD; GTP; FMN; D-Ribulose 5-phosphate; Dimethylallyl diphosphate; Riboflavin; Ribitol; Reduced riboflavin; 5-Amino-6-(5'-phosphoribosylamino)uracil; 2,5-Diamino-6-(5-phospho-D-ribosylamino)pyrimidin-4(3H)-one; FADH2; Prenol; Lumichrome; Reduced FMN; Dimethylbenzimidazole; 6,7-Dimethyl-8-(D-ribityl)lumazine; 5-Amino-6-(5'-phospho-D-ribitylamino)uracil; 5-Amino-6-(1-D-ribitylamino)uracil; 7-Hydroxy-6-methyl-8-ribityllumazine; L-3,4-Dihydroxybutan-2-one 4-phosphate; 2-Amino-5-formylamino-6-(5-phospho-D-ribosylamino)pyrimidin-4(3H)-one; 2,5-Diamino-6-(5-phospho-D-ribitylamino)pyrimidin-4(3H)-one; Dimethylallyl phosphate; Prenylated FMNH2

Name of this pathway: Riboflavin metabolism - Vibrio anguillarum NB10
KEGG pathway vau00740
Class: Metabolism > Metabolism of cofactors and vitamins

Modules complete in this genome
Riboflavin biosynthesis, plants and bacteria, GTP => riboflavin/FMN/FAD (M00125)

Related pathways
Pentose phosphate pathway; Pentose and glucuronate interconversions; Purine metabolism; Porphyrin metabolism; Terpenoid backbone biosynthesis
